Organism: Salix purpurea
Source: PlantRegMap
Method: promoter scan with the factor's binding motif, no further support

Genes with the motif in their promoter (86):
SapurV1A.0139s0510, SapurV1A.0078s0030, SapurV1A.0016s0960, SapurV1A.0112s0200, SapurV1A.0187s0050, SapurV1A.1769s0010, SapurV1A.0373s0100, SapurV1A.0560s0050, SapurV1A.0606s0040, SapurV1A.6053s0010, SapurV1A.1570s0010, SapurV1A.0023s0220, SapurV1A.1409s0050, SapurV1A.1112s0080, SapurV1A.0690s0210, SapurV1A.0125s0080, SapurV1A.0528s0040, SapurV1A.0761s0150, SapurV1A.0235s0250, SapurV1A.0619s0050, SapurV1A.1145s0040, SapurV1A.0277s0040, SapurV1A.1378s0060, SapurV1A.0554s0150, SapurV1A.0435s0160,
SapurV1A.4147s0010, SapurV1A.0013s0390, SapurV1A.1037s0020, SapurV1A.2141s0020, SapurV1A.0139s0110, SapurV1A.0650s0070, SapurV1A.2095s0030, SapurV1A.0107s0260, SapurV1A.1181s0030, SapurV1A.0085s0040, SapurV1A.1304s0090, SapurV1A.0034s0420, SapurV1A.0607s0280, SapurV1A.0610s0040, SapurV1A.0552s0040, SapurV1A.0005s0340, SapurV1A.0163s0230, SapurV1A.1407s0010, SapurV1A.0018s0720, SapurV1A.1612s0030, SapurV1A.0010s0970, SapurV1A.0183s0240, SapurV1A.0828s0100, SapurV1A.0152s0210, SapurV1A.1037s0010,
SapurV1A.0312s0110, SapurV1A.0418s0130, SapurV1A.0502s0220, SapurV1A.0022s0530, SapurV1A.1565s0010, SapurV1A.0163s0170, SapurV1A.0293s0160, SapurV1A.0180s0040, SapurV1A.2014s0030, SapurV1A.2777s0040, SapurV1A.0003s0960, SapurV1A.2816s0010, SapurV1A.0006s0180, SapurV1A.1392s0070, SapurV1A.0053s0400, SapurV1A.0214s0260, SapurV1A.0105s0220, SapurV1A.0036s0220, SapurV1A.0236s0310, SapurV1A.0070s0140, SapurV1A.0264s0300, SapurV1A.0272s0080, SapurV1A.0023s0900, SapurV1A.1005s0080, SapurV1A.3619s0010,
SapurV1A.0482s0160, SapurV1A.0294s0020, SapurV1A.0256s0240, SapurV1A.0726s0130, SapurV1A.0084s0130, SapurV1A.0068s0840, SapurV1A.0061s0190, SapurV1A.1498s0020, SapurV1A.0716s0160, SapurV1A.0206s0290, SapurV1A.0010s0520

Regulon: SapurV1A.0230s0270 targets
